Protein lipoylation via endogenous pathway in Phialophora macrospora

Class: Protein modification. Proteins placed by automatic annotation (unreviewed entries).

Sub-pathway: protein N(6)-(lipoyl)lysine from octanoyl-[acyl-carrier-protein]
Step 2 of 2: lipoyl synthase (EC 2.8.1.8). Genes: PV04_01768 (A0A0D2G4E4)
  [[Fe-S] cluster scaffold protein carrying a second [4Fe-4S](2+) cluster] + N(6)-octanoyl-L-lysyl-[protein] + 2 oxidized [2Fe-2S]-[ferredoxin] + 2 S-adenosyl-L-methionine + 4 H(+) = [[Fe-S] cluster scaffold protein] + N(6)-[(R)-dihydrolipoyl]-L-lysyl-[protein] + 4 Fe(3+) + 2 hydrogen sulfide + 2 5'-deoxyadenosine + 2 L-methionine + 2 reduced [2Fe-2S]-[ferredoxin] [RHEA:16585]
